# Clade-specific metabolism > Brassicaceae > glucosinolate degradation > nitrilase

Organism: Lotus japonicus
Source: MapMan bin assignment (MapMan store resource 543)

Genes assigned to this bin (1):
- lotjagi3g1v0474600

Identifier: 30.1.2.5
Parent bin: Clade-specific metabolism > Brassicaceae > glucosinolate degradation
